A KEGG organism pathway
Organism: Stenotrophomonas acidaminiphila (Prokaryotes > Bacteria > other Gammaproteobacteria > Stenotrophomonas)
Genes are placed on KEGG's reference pathway by orthology. The organism may not use every step.

[Genes]
  tolC (AOT14_07890): outer membrane protein [K12340]
  AOT14_06090: type II secretory pathway, component PulD [K02453]
  gspF (AOT14_06200): general secretion pathway protein F [K02455]
  AOT14_06160: type II secretion system protein [K02456]
  gspG (AOT14_06170): general secretion pathway protein G [K02456]
  AOT14_06150: hypothetical protein [K02458]
  AOT14_06140: prepilin-type cleavage/methylation protein [K02459]
  AOT14_06130: type II secretory pathway, component PulK [K02460]
  AOT14_36710: type II/IV secretion system protein [K02454; EC 7.4.2.8]
  secD (AOT14_16960): preprotein translocase subunit SecD [K03072]
  secF (AOT14_16970): preprotein translocase subunit SecF [K03074]
  secE (AOT14_08420): preprotein translocase subunit SecE [K03073]
  secG (AOT14_15030): preprotein translocase subunit SecG [K03075]
  secY (AOT14_08760): preprotein translocase subunit SecY [K03076]
  yajC (AOT14_16950): preprotein translocase subunit YajC [K03210]
  AOT14_37540: inner membrane protein translocase component YidC [K03217]
  secA (AOT14_29890): preprotein translocase subunit SecA [K03070; EC 7.4.2.8]
  AOT14_16650: cell division protein FtsY [K03110]
  secB (AOT14_04210): preprotein translocase subunit SecB [K03071]
  ffh (AOT14_12430): signal recognition particle [K03106; EC 3.6.5.4]
  tatA (AOT14_36760): Sec-independent protein translocase protein TatA [K03116]
  tatB (AOT14_36750): twin-arginine translocation protein TatB [K03117]
  tatC (AOT14_36740): Sec-independent protein translocase TatC [K03118]
  traG (AOT14_21150): conjugal transfer coupling protein TraG [K03205; EC 7.4.2.8]

Name of this pathway: Bacterial secretion system - Stenotrophomonas acidaminiphila
KEGG pathway sacz03070
Class: Environmental Information Processing > Membrane transport
